One subsystem of 2803918.3 (emmamglass/ProbioticsAndWomensHealth), a genome-scale metabolic model of Marinobacter mangrovi: 8 reactions and 11 genes.
The model file names no subsystems; reactions are grouped by the subsystem or pathway that their identifiers have in BiGG, VMH, KEGG or MetaCyc, so a group may be only a fragment of its pathway.
Gene identifiers with a prefix, such as aja:AJAP_32955, appear to be sequence matches in KEGG and can belong to other species.

1. 3,4-Dihydroxy-2-butanone 4-phosphate synthase, EC 4.1.99.12
   D-Ribulose5-phosphate => 3-4-dihydroxy-2-butanone4-phosphate + Formate + H+  (cytosol)
   Genes: aja:AJAP_32955 or mlq:ASQ50_15260

2. 5-amino-6-(D-ribitylamino)uracil butanedionetransferase, EC 2.5.1.78
   4--1-D-Ribitylamino-5-aminouracil + 3-4-dihydroxy-2-butanone4-phosphate => 6-7-Dimethyl-8--1-D-ribityllumazine + 2 H2O + Phosphate + H+  (cytosol)
   Genes: mars:A8C75_19735 or marj:MARI_22130

3. 6,7-Dimethyl-8-(1-D-ribityl)lumazine:6,7-dimethyl-8-(1-D-ribityl), EC 2.5.1.9
   H+ + 2 6-7-Dimethyl-8--1-D-ribityllumazine => Riboflavin + 4--1-D-Ribitylamino-5-aminouracil  (cytosol)
   Genes: maq:Maqu_1940

4. ATP:riboflavin 5'-phosphotransferase, EC 2.7.1.26
   Riboflavin + ATP <=> FMN + ADP  (cytosol)
   Genes: mlq:ASQ50_15345 or sbr:SY1_23010

5. ATP:FMN adenylyltransferase, EC 2.7.7.2
   ATP + FMN => PPi + FAD  (cytosol)
   Genes: mlq:ASQ50_15345 or sbr:SY1_23010

6. GTP 7,8-8,9-dihydrolase (diphosphate-forming), EC 3.5.4.25
   3 H2O + GTP => 2,5-Diamino-6-(5'-phosphoribosylamino)-4-pyrimidineone + PPi + Formate + 3 H+  (cytosol)
   Genes: aja:AJAP_32955 or mlq:ASQ50_15260 or mad:HP15_579 or arn:CGK93_10245

7. 2,5-Diamino-6-hydroxy-4-(5-phosphoribosylamino)-pyrimidine 2-aminohydrolase, EC 3.5.4.26
   H2O + H+ + 2,5-Diamino-6-(5'-phosphoribosylamino)-4-pyrimidineone => 5-Amino-6--5-phosphoribosylaminouracil + NH3  (cytosol)
   Genes: msq:BKP64_04465 or marj:MARI_22150

8. 5-Amino-6-(5-Phosphoribitylamino)Uracil:Nadp+ 1'-Oxidoreductase, EC 1.1.1.193
   5-Amino-6--5-phosphoribitylaminouracil + NADP <=> NADPH + H+ + 5-Amino-6--5-phosphoribosylaminouracil  (cytosol)
   Genes: msq:BKP64_04465 or marj:MARI_22150

Genes: aja:AJAP_32955, mlq:ASQ50_15260, mad:HP15_579, arn:CGK93_10245, mlq:ASQ50_15345, sbr:SY1_23010, mars:A8C75_19735, marj:MARI_22130, msq:BKP64_04465, marj:MARI_22150, maq:Maqu_1940

Subsystem: Riboflavin metabolism